DNA replication in Danionella cerebrum

Class: Genetic information processing. Proteins placed by automatic annotation (unreviewed entries).

Member: ribonucleoside-diphosphate reductase (EC 1.17.4.1). Genes: DNTS_010903 (A0A553PEA0)
  a 2'-deoxyribonucleoside 5'-diphosphate + [thioredoxin]-disulfide + H2O = a ribonucleoside 5'-diphosphate + [thioredoxin]-dithiol [RHEA:23252]
